KLHL18: predicted functional interactions
Reactome functional interaction network. Organism: Homo sapiens.

KLHL18 has a predicted functional interaction (classifier score) with CUL3 (0.91), CUL5 (0.90), KLHL22 (0.91).